(R)-mevalonate biosynthesis in Haladaptatus paucihalophilus DX253

Class: Metabolic intermediate biosynthesis. Proteins placed by automatic annotation (unreviewed entries).

Sub-pathway: (R)-mevalonate from acetyl-CoA
Step 3 of 3: hydroxymethylglutaryl-CoA reductase (NADPH) (EC 1.1.1.34). Genes: SAMN05444342_1692 (E7QZX0)
  (R)-mevalonate + 2 NADP(+) + CoA = (3S)-3-hydroxy-3-methylglutaryl-CoA + 2 NADPH + 2 H(+) [RHEA:15989]
